Organism: Micromonospora pisi. Proteins placed by automatic annotation (unreviewed entries).

Sub-pathway: (S)-allantoin from urate
Step 1 of 3: factor independent urate hydroxylase (EC 1.7.3.3). Genes: BDK92_5861 (A0A495JSY2)
  urate + O2 + H2O = 5-hydroxyisourate + H2O2 [RHEA:21368]

Pathway: urate degradation (purine metabolism) in Micromonospora pisi.
